# RNA biosynthesis > transcriptional regulation > transcriptional repression > LEUNIG-SEUSS repressor complex > adapter component SEU/SLK

Organism: Trochodendron aralioides
Source: MapMan bin assignment (PLAZA 5.0)

Genes assigned to this bin (7):
TAR374G0953 TAR375G0307 TAR381G1233 TAR625G1326 TAR628G0144 TAR629G1730 TAR636G2633

Identifier: 15.5.51.6.2
Parent bin: RNA biosynthesis > transcriptional regulation > transcriptional repression > LEUNIG-SEUSS repressor complex
